Glyoxylate cycle in Xylanimonas cellulosilytica DSM 15894

Class: Carbohydrate metabolism. Proteins placed by automatic annotation (unreviewed entries).

Sub-pathway: (S)-malate from isocitrate
Step 2 of 2: malate synthase (EC 2.3.3.9). Genes: Xcel_0922 (D1BYB0)
  glyoxylate + acetyl-CoA + H2O = (S)-malate + CoA + H(+) [RHEA:18181]
